Organism: Quadrisphaera setariae. Proteins placed by automatic annotation (unreviewed entries).

Sub-pathway: heme O from protoheme
Step 1 of 1: heme o synthase (EC 2.5.1.141). Genes: ctaB (FMM08_04660, A0A5C8ZK78)
  heme b + (2E,6E)-farnesyl diphosphate + H2O = Fe(II)-heme o + diphosphate [RHEA:28070]

Pathway: heme O biosynthesis (porphyrin-containing compound metabolism) in Quadrisphaera setariae.
